A KEGG organism pathway
Organism: Myotis yumanensis (Yuma myotis) (Eukaryotes > Animals > Mammals > Chiroptera)
Genes are placed on KEGG's reference pathway by orthology. The organism may not use every step.

Interactions and regulation (reference wiring, genes placed by orthology):
* L-Glutamate is linked to GRM1/GRM5, GRM2 group (GRM2, GRM3, GRM4, GRM6, GRM7, GRM8), GRIN3A group (GRIN3A, GRIN3B, GRIN1, GRIN2A, GRIN2B, GRIN2C, GRIN2D), GRIA1/GRIA2/GRIA4, GRIK1 group (GRIK1, GRIK2, GRIK3, GRIK4, GRIK5) and SLC1A1 group (SLC1A1, SLC1A2, SLC1A3, SLC1A6, SLC1A7) (relation type not given).
* GRM1/GRM5 activates 139021168 [GNAQ] and GNAS/139013592 [GNAS].
* 139021168 [GNAQ] activates PLCB4 group (PLCB4, PLCB1, PLCB2, PLCB3).
* PLCB4 group is linked to PRKCA/PRKCB/PRKCG via Diacylglycerol.
* GNAS/139013592 [GNAS] activates ADCY1 group (ADCY1, ADCY2, ADCY3, ADCY5, ADCY6, ADCY7, ADCY8, ADCY9, ADCY4).
* ADCY1 group is linked to PRKACB/PRKACA via 3',5'-Cyclic AMP.
* GRM2 group activates GNB5 group (GNB5, GNAI2, GNAI3, GNAI1, GNAO1, GNB1, GNB2, GNG3, GNG4, GNG7, GNG10, GNGT2, GNG13, GNG12, GNG14, GNG8, 139002173 [GNG5], 139016352 [GNG11], 139016003 [GNGT1]).
* GNB5 group inhibits ADCY2 group (ADCY1, ADCY2, ADCY3, ADCY5, ADCY6, ADCY7, ADCY8, ADCY9, ADCY4, GABRR2, GABRR1).
* Calcium cation/Sodium cation is linked to GRIN3A group (relation type not given).
* Sodium cation is linked to GRIA1/GRIA2/GRIA4 (relation type not given).
* L-Adrenaline/L-Noradrenaline is linked to ADRA1D/ADRA1B/ADRA1A, ADRB1/ADRB2, ADRA2A/ADRA2B/ADRA2C and SLC6A2 (relation type not given).
* ADRA1D/ADRA1B/ADRA1A activates GNA11/139021168 [GNAQ].
* GNA11/139021168 [GNAQ] activates PLCB4 group.
* ADRA2A/ADRA2B/ADRA2C activates GNB5 group.
* GNB5 group inhibits ADCY1 group.
* ADRB1/ADRB2 activates GNAS/139013592 [GNAS].
* L-Adrenaline/L-Noradrenaline is linked to SLC18A1/SLC18A2 (relation type not given).
* Sodium cation/Calcium cation is linked to GRIK1 group (relation type not given).
* L-Glutamate is linked to SLC17A7/SLC17A8/SLC17A6 (relation type not given).
* Histamine is linked to HRH1, HRH2 and HRH3 (relation type not given).
* HRH3 activates GNB5 group.
* HRH2 activates GNAS/139013592 [GNAS].
* HRH1 activates GNA11/139021168 [GNAQ].
* Histamine is linked to SLC18A1/SLC18A2 (relation type not given).
* 4-Aminobutanoate is linked to GABBR1/GABBR2, GABRR2 group (GABRR2, GABRR1, GABRA4, GABRA2, GABRA5, GABRA1, GABRA6, GABRB1, GABRB3, GABRB2, GABRD, GABRG1, GABRG3, GABRG2, GABRP) and SLC6A1 group (SLC6A1, SLC6A11, SLC6A12, SLC6A13) (relation type not given).
* GABBR1/GABBR2 activates GNB5 group.
* Glycine is linked to GLRA1/GLRB/GLRA3 and SLC6A9/SLC6A5 (relation type not given).
* Cl- is linked to GLRA1/GLRB/GLRA3 (relation type not given).
* 4-Aminobutanoate is linked to SLC32A1 (relation type not given).
* ATP/ADP/UTP is linked to P2RY1/P2RY2 (relation type not given).
* P2RY1/P2RY2 activates GNA11/139021168 [GNAQ].
* Acetylcholine is linked to CHRM1/CHRM3/CHRM5, CHRM2/CHRM4 and CHRNA3 group (CHRNA3, CHRNA4, CHRNA7, CHRNB2, CHRNB4, CHRNA6) (relation type not given).
* CHRM2/CHRM4 activates GNB5 group.
* CHRM1/CHRM3/CHRM5 activates GNA11/139021168 [GNAQ].
* Glycine is linked to SLC32A1 (relation type not given).
* ADP/UDP-glucose is linked to P2RY13/P2RY12 (relation type not given).
* P2RY13/P2RY12 activates GNB5 group.
* ATP is linked to P2RX2 group (P2RX2, P2RX3, P2RX4, P2RX5, P2RX6) (relation type not given).
* ATP is linked to ADORA1/ADORA3 (relation type not given).
* ADORA1/ADORA3 activates GNAS/139013592 [GNAS].
* Adenosine is linked to ADORA2A/ADORA2B (relation type not given).
* ADORA2A/ADORA2B activates GNB5 group.
* Sodium cation/Calcium cation is linked to P2RX2 group (relation type not given).
* ACHE is linked to CHAT via Choline.
* CHAT is linked to SLC18A3 via Acetylcholine.
* Sodium cation/Calcium cation is linked to CHRNA3 group (relation type not given).
* POMC activates MC3R/MC4R.
* MC3R/MC4R activates GNAS/139013592 [GNAS].
* Dopamine is linked to DRD1, DRD5, DRD2/DRD3/DRD4 and SLC6A3 (relation type not given).
* DRD1 activates 139021168 [GNAQ].
* DRD2/DRD3/DRD4 activates GNB5 group.
* GNB5 group inhibits ADCY5.
* DRD5 activates GNAL/GNAS/139013592 [GNAS].
* GNAL/GNAS/139013592 [GNAS] activates ADCY5.
* ADCY5 is linked to PRKACB/PRKACA via 3',5'-Cyclic AMP.
* Dopamine is linked to SLC18A1/SLC18A2 (relation type not given).
* AGRP inhibits MC3R/MC4R.
* POMC activates OGFRL1 group (OGFRL1, OGFR, OPRD1, OPRK1, OPRL1, OPRM1).
* OGFRL1 group activates GNB5 group.
* PDYN activates OGFRL1 group.
* TAC4/TAC1 activates TACR1.
* TACR1 activates GNA11/139021168 [GNAQ].
* Serotonin is linked to HTR2A/HTR2B, HTR4/HTR6/HTR7, HTR1F group (HTR1F, HTR1D, HTR1A, HTR1B, HTR1E, HTR5A) and SLC6A4/139021861 [SLC6A4] (relation type not given).
* HTR1F group activates GNB5 group.
* HTR4/HTR6/HTR7 activates GNAS/139013592 [GNAS].
* HTR2A/HTR2B activates GNA11/139021168 [GNAQ].
* TAC1 activates TACR2.
* TACR2 activates GNA11/139021168 [GNAQ].
* TAC3 activates TACR3.
* TACR3 activates GNA11/139021168 [GNAQ].
* Serotonin is linked to SLC18A1/SLC18A2 (relation type not given).

Genes:
* CHAT (139021554): choline O-acetyltransferase [K00623; EC 2.3.1.6]
* ACHE (139008920): acetylcholinesterase [K01049; EC 3.1.1.7]
* PRKCA (138993756): (RefSeq) protein kinase C alpha type isoform X1 [K02677; EC 2.7.11.13]
* CHRM1 (139018664): muscarinic acetylcholine receptor M1 [K04129]
* CHRM2 (139016227): muscarinic acetylcholine receptor M2 [K04130]
* CHRM3 (138999172): muscarinic acetylcholine receptor M3 [K04131]
* CHRM4 (139018907): muscarinic acetylcholine receptor M4 [K04132]
* CHRM5 (139003472): muscarinic acetylcholine receptor M5 [K04133]
* ADRA1A (139011228): adrenergic receptor alpha-1A [K04135]
* ADRA1B (139010267): adrenergic receptor alpha-1B [K04136]
* ADRA1D (139013721): adrenergic receptor alpha-1D [K04137]
* ADRA2A (139021735): adrenergic receptor alpha-2A [K04138]
* ADRA2B (139019508): adrenergic receptor alpha-2B [K04139]
* ADRA2C (139007692): adrenergic receptor alpha-2C [K04140]
* ADRB1 (139021717): adrenergic receptor beta-1 [K04141]
* ADRB2 (139010340): adrenergic receptor beta-2 [K04142]
* DRD1 (139011576): dopamine receptor D1 [K04144]
* DRD2 (139018303): dopamine receptor D2 [K04145]
* DRD3 (139002160): dopamine receptor D3 [K04146]
* DRD4 (139018593): dopamine receptor D4 [K04147]
* HRH1 (138992654): histamine receptor H1 [K04149]
* HRH2 (139010205): histamine receptor H2 [K04150]
* HRH3 (139013575): histamine receptor H3 [K04151]
* HTR1F (139002086): 5-hydroxytryptamine receptor 1 [K04153]
* HTR1D (139002978): 5-hydroxytryptamine receptor 1 [K04153]
* HTR1A (139008065): 5-hydroxytryptamine receptor 1 [K04153]
* HTR1B (139012375): 5-hydroxytryptamine receptor 1 [K04153]
* HTR1E (139013126): 5-hydroxytryptamine receptor 1 [K04153]
* HTR2A (139005111): 5-hydroxytryptamine receptor 2 [K04157]
* HTR2B (139015098): 5-hydroxytryptamine receptor 2 [K04157]
* HTR4 (139010344): 5-hydroxytryptamine receptor 4 [K04160]
* HTR5A (139016668): 5-hydroxytryptamine receptor 5 [K04161]
* HTR6 (139002943): 5-hydroxytryptamine receptor 6 [K04162]
* HTR7 (139021500): 5-hydroxytryptamine receptor 7 [K04163]
* MC3R (139014416): melanocortin 3 receptor [K04201]
* MC4R (139014573): melanocortin 4 receptor [K04202]
* OPRD1 (139001695): delta-type opioid receptor [K04213]
* OPRK1 (138993138): kappa-type opioid receptor [K04214]
* OPRM1 (139012073): mu-type opioid receptor [K04215]
* OPRL1 (139014384): nociceptin receptor [K04216]
* TACR1 (139020037): tachykinin receptor 1 [K04222]
* TACR2 (139021979): tachykinin receptor 2 [K04223]
* TACR3 (139020077): tachykinin receptor 3 [K04224]
* ADORA1 (138999242): adenosine receptor A1 [K04265]
* ADORA2A (138997602): adenosine receptor A2a [K04266]
* ADORA2B (138994021): adenosine receptor A2b [K04267]
* ADORA3 (138996114): adenosine receptor A3 [K04268]
* P2RY2 (139017320): P2Y purinoceptor 2 [K04269]
* P2RY1 (139004169): P2Y purinoceptor 1 [K04270]
* P2RY12 (139003753): P2Y purinoceptor 12 [K04298]
* PRKACB (139003501): protein kinase A [K04345; EC 2.7.11.11]
* PRKACA (139011016): protein kinase A [K04345; EC 2.7.11.11]
* GNG12 (139003457): guanine nucleotide-binding protein G(I)/G(S)/G(O) subunit gamma-12 [K04347]
* GNG14 (139011058): guanine nucleotide-binding protein G(I)/G(S)/G(O) subunit gamma-12 [K04347]
* GNAO1 (138997148): guanine nucleotide-binding protein G(o) subunit alpha [K04534]
* GNB1 (139002767): guanine nucleotide-binding protein G(I)/G(S)/G(T) subunit beta-1 [K04536]
* GNB2 (139008914): guanine nucleotide-binding protein G(I)/G(S)/G(T) subunit beta-2 [K04537]
* GNB5 (139015202): guanine nucleotide-binding protein subunit beta-5 [K04539]
* GNG3 (139018654): guanine nucleotide-binding protein G(I)/G(S)/G(O) subunit gamma-3 [K04540]
* GNG4 (138999105): guanine nucleotide-binding protein G(I)/G(S)/G(O) subunit gamma-4 [K04541]
* 139002173: guanine nucleotide-binding protein G(I)/G(S)/G(O) subunit gamma-5 [K04542]
* GNG7 (139010808): guanine nucleotide-binding protein G(I)/G(S)/G(O) subunit gamma-7 [K04543]
* GNG8 (138999800): guanine nucleotide-binding protein G(I)/G(S)/G(O) subunit gamma-8 [K04544]
* GNG10 (139020865): guanine nucleotide-binding protein G(I)/G(S)/G(O) subunit gamma-10 [K04545]
* 139016352: guanine nucleotide-binding protein G(I)/G(S)/G(O) subunit gamma-11 [K04546]
* GNG13 (139009217): guanine nucleotide-binding protein G(I)/G(S)/G(O) subunit gamma-13 [K04547]
* 139016003: guanine nucleotide-binding protein G(T) subunit gamma-T1 [K04548]
* GNGT2 (138994929): guanine nucleotide-binding protein G(I)/G(S)/G(O) subunit gamma-T2 [K04549]
* GRM1 (139012232): metabotropic glutamate receptor 1 [K04603]
* GRM5 (139017421): metabotropic glutamate receptor 5 [K04604]
* GRM2 (138992309): metabotropic glutamate receptor 2 [K04605]
* GRM3 (139016312): metabotropic glutamate receptor 3 [K04606]
* GRM4 (139012599): metabotropic glutamate receptor 4 [K04607]
* GRM6 (139009988): metabotropic glutamate receptor 6 [K04608]
* GRM7 (138992181): metabotropic glutamate receptor 7 [K04609]
* GRM8 (139016827): metabotropic glutamate receptor 8 [K04610]
* GABBR1 (139012763): gamma-aminobutyric acid type B receptor [K04615]
* GABBR2 (139020977): gamma-aminobutyric acid type B receptor [K04615]
* GNAI2 (138992480): guanine nucleotide-binding protein G(i) subunit alpha [K04630]
* GNAI3 (138996044): guanine nucleotide-binding protein G(i) subunit alpha [K04630]
* GNAI1 (139016472): guanine nucleotide-binding protein G(i) subunit alpha [K04630]
* GNAS (139013590): guanine nucleotide-binding protein G(s) subunit alpha [K04632]
* 139013592: guanine nucleotide-binding protein G(s) subunit alpha [K04632]
* GNAL (139014027): guanine nucleotide-binding protein G(olf) subunit alpha [K04633]
* 139021168: guanine nucleotide-binding protein G(q) subunit alpha [K04634]
* GNA11 (139010817): guanine nucleotide-binding protein subunit alpha-11 [K04635]
* CHRNA3 (138998346): nicotinic acetylcholine receptor alpha-3 [K04805]
* CHRNA4 (139013556): nicotinic acetylcholine receptor alpha-4 [K04806]
* CHRNA6 (139004906): nicotinic acetylcholine receptor alpha-6 [K04808]
* CHRNA7 (138998256): nicotinic acetylcholine receptor alpha-7 [K04809]
* CHRNB2 (138995939): nicotinic acetylcholine receptor beta-2 [K04813]
* CHRNB4 (138998259): nicotinic acetylcholine receptor beta-4 [K04815]
* SLC6A1 (139022449): solute carrier family 6 (neurotransmitter transporter, GABA) member 1 [K05034]
* SLC6A2 (138997400): solute carrier family 6 (neurotransmitter transporter, noradrenalin) member 2 [K05035]
* SLC6A3 (139008049): solute carrier family 6 (neurotransmitter transporter, dopamine) member 3 [K05036]
* SLC6A4 (138993832): solute carrier family 6 (neurotransmitter transporter, serotonin) member 4 [K05037]
* 139021861: solute carrier family 6 (neurotransmitter transporter, serotonin) member 4 [K05037]
* SLC6A9 (139003275): solute carrier family 6 (neurotransmitter transporter, glycine) member 5/9 [K05038]
* SLC6A5 (139019017): solute carrier family 6 (neurotransmitter transporter, glycine) member 5/9 [K05038]
* SLC6A11 (139022450): solute carrier family 6 (neurotransmitter transporter, GABA) member 11 [K05044]
* SLC6A12 (139006814): solute carrier family 6 (neurotransmitter transporter, betaine/GABA) member 12 [K05045]
* SLC6A13 (139005256): solute carrier family 6 (neurotransmitter transporter, GABA) member 13 [K05046]
* GABRA4 (138996182): gamma-aminobutyric acid receptor subunit alpha [K05175]
* GABRA2 (138996198): gamma-aminobutyric acid receptor subunit alpha [K05175]
* GABRA5 (138998299): gamma-aminobutyric acid receptor subunit alpha [K05175]
* GABRA1 (139010257): gamma-aminobutyric acid receptor subunit alpha [K05175]
* GABRA6 (139010258): gamma-aminobutyric acid receptor subunit alpha [K05175]
* GABRB1 (138996168): gamma-aminobutyric acid receptor subunit beta [K05181]
* GABRB3 (138998376): gamma-aminobutyric acid receptor subunit beta [K05181]
* GABRB2 (139010259): gamma-aminobutyric acid receptor subunit beta [K05181]
* GABRD (139001590): gamma-aminobutyric acid receptor subunit delta [K05184]
* GABRG1 (138996209): gamma-aminobutyric acid receptor subunit gamma [K05186]
* GABRG3 (138998354): gamma-aminobutyric acid receptor subunit gamma [K05186]
* GABRG2 (139010255): gamma-aminobutyric acid receptor subunit gamma [K05186]
* GABRP (139010229): gamma-aminobutyric acid receptor subunit pi [K05189]
* GABRR2 (139013119): gamma-aminobutyric acid receptor subunit rho [K05190]
* GABRR1 (139013120): gamma-aminobutyric acid receptor subunit rho [K05190]
* GLRA1 (139011607): (RefSeq) glycine receptor subunit alpha-1 isoform X1 [K05193]
* GLRA3 (139011780): glycine receptor alpha-3 [K05195]
* GLRB (139010664): (RefSeq) glycine receptor subunit beta [K05196]
* GRIA1 (139010296): glutamate receptor 1 [K05197]
* GRIA2 (139010663): glutamate receptor 2 [K05198]
* GRIA4 (139017501): glutamate receptor 4 [K05200]
* GRIK1 (139002736): glutamate receptor, ionotropic kainate 1 [K05201]
* GRIK2 (139012304): glutamate receptor, ionotropic kainate 2 [K05202]
* GRIK3 (139003182): glutamate receptor, ionotropic kainate 3 [K05203]
* GRIK4 (138997656): glutamate receptor, ionotropic kainate 4 [K05204]
* GRIK5 (138997263): glutamate receptor, ionotropic kainate 5 [K05205]
* GRIN1 (139020598): glutamate receptor ionotropic, NMDA 1 [K05208]
* GRIN2A (139009062): glutamate receptor ionotropic, NMDA 2A [K05209]
* GRIN2B (139007316): glutamate receptor ionotropic, NMDA 2B [K05210]
* GRIN2C (138994566): glutamate receptor ionotropic, NMDA 2C [K05211]
* GRIN2D (138999735): glutamate receptor ionotropic, NMDA 2D [K05212]
* GRIN3A (139020936): glutamate receptor ionotropic, NMDA 3A [K05213]
* GRIN3B (139009755): glutamate receptor ionotropic, NMDA 3B [K05214]
* P2RX2 (138997606): P2X purinoceptor 2 [K05216]
* P2RX3 (139017942): P2X purinoceptor 3 [K05217]
* P2RX4 (138997977): P2X purinoceptor 4 [K05218]
* P2RX5 (138993860): P2X purinoceptor 5 [K05219]
* P2RX6 (138997852): P2X purinoceptor 6 [K05221]
* POMC (139019371): proopiomelanocortin [K05228]
* AGRP (138996895): agouti related protein [K05231]
* TAC1 (139016960): tachykinin 1 [K05239]
* TAC3 (139005423): tachykinin 3 [K05240]
* TAC4 (138994224): tachykinin 4 [K05241]
* SLC1A1 (139021227): excitatory amino acid transporter 3 [K05612]
* SLC1A2 (139018865): solute carrier family 1 (glial high affinity glutamate transporter), member 2 [K05613]
* SLC1A3 (139008517): solute carrier family 1 (glial high affinity glutamate transporter), member 3 [K05614]
* SLC1A6 (139011061): solute carrier family 1 (high affinity glutamate/aspartate transporter), member 6 [K05617]
* SLC1A7 (139003380): solute carrier family 1 (glutamate transporter), member 7 [K05618]
* DRD5 (139007627): dopamine receptor D5 [K05840]
* PLCB4 (139013699): (RefSeq) 1-phosphatidylinositol 4,5-bisphosphate phosphodiesterase beta-4 isoform X1 [K05858; EC 3.1.4.11]
* PLCB1 (139013700): (RefSeq) 1-phosphatidylinositol 4,5-bisphosphate phosphodiesterase beta-1 isoform X1 [K05858; EC 3.1.4.11]
* PLCB2 (139017029): (RefSeq) 1-phosphatidylinositol 4,5-bisphosphate phosphodiesterase beta-2 isoform X1 [K05858; EC 3.1.4.11]
* PLCB3 (139018698): (RefSeq) 1-phosphatidylinositol 4,5-bisphosphate phosphodiesterase beta-3 isoform X1 [K05858; EC 3.1.4.11]
* ADCY1 (139016597): adenylate cyclase 1 [K08041; EC 4.6.1.1]
* ADCY2 (139008573): adenylate cyclase 2 [K08042; EC 4.6.1.1]
* ADCY3 (139019732): adenylate cyclase 3 [K08043; EC 4.6.1.1]
* ADCY4 (139018554): adenylate cyclase 4 [K08044; EC 4.6.1.1]
* ADCY5 (139003913): adenylate cyclase 5 [K08045; EC 4.6.1.1]
* ADCY6 (139007180): adenylate cyclase 6 [K08046; EC 4.6.1.1]
* ADCY7 (138997007): adenylate cyclase 7 [K08047; EC 4.6.1.1]
* ADCY8 (138993237): adenylate cyclase 8 [K08048; EC 4.6.1.1]
* ADCY9 (139009105): adenylate cyclase 9 [K08049; EC 4.6.1.1]
* SLC18A1 (139009953): MFS transporter, DHA1 family, solute carrier family 18 (vesicular amine transporter), member A1/2 [K08155]
* SLC18A2 (139021701): MFS transporter, DHA1 family, solute carrier family 18 (vesicular amine transporter), member A1/2 [K08155]
* P2RY13 (139003754): P2Y purinoceptor 13 [K08388]
* SLC17A7 (138999781): MFS transporter, ACS family, solute carrier family 17 (sodium-dependent inorganic phosphate cotransporter), member 6/7/8 [K12302]
* SLC17A8 (139005729): MFS transporter, ACS family, solute carrier family 17 (sodium-dependent inorganic phosphate cotransporter), member 6/7/8 [K12302]
* SLC17A6 (139019013): MFS transporter, ACS family, solute carrier family 17 (sodium-dependent inorganic phosphate cotransporter), member 6/7/8 [K12302]
* SLC5A7 (139003688): solute carrier family 5 (high affinity choline transporter), member 7 [K14387]
* SLC18A3 (139021602): MFS transporter, DHA1 family, solute carrier family 18 (vesicular acetylcholine transporter), member A3 [K14636]
* SLC32A1 (139014157): solute carrier family 32 (vesicular inhibitory amino acid transporter) [K15015]
* PDYN (139014500): proenkephalin B (prodynorphin) [K15840]
* PRKCB (139009377): classical protein kinase C beta type [K19662; EC 2.7.11.13]
* PRKCG (138999683): classical protein kinase C gamma type [K19663; EC 2.7.11.13]
* OGFRL1 (139012391): opioid growth factor receptor [K27951]
* OGFR (139013567): opioid growth factor receptor [K27951]

The pathway described above: Neuroactive ligand signaling - Myotis yumanensis (Yuma myotis)
KEGG pathway myum04082
Class: Environmental Information Processing > Signaling molecules and interaction

Neuroactive ligand signaling is a process where receptors and ligands on the cell membrane initiate intracellular signaling pathways. It plays a crucial role in the development of various brain disorders.
